Organism: Populus trichocarpa
Source: PlantRegMap
Method: promoter scan with the factor's binding motif, no further support

Genes with the motif in their promoter (1050):
Potri.001G006500, Potri.001G007000, Potri.001G009300, Potri.001G016900, Potri.001G018800, Potri.001G020600, Potri.001G020800, Potri.001G022000, Potri.001G022200, Potri.001G031100, Potri.001G033600, Potri.001G033700, Potri.001G034500, Potri.001G036100, Potri.001G040300, Potri.001G056900, Potri.001G058200, Potri.001G064000, Potri.001G067700, Potri.001G069900, Potri.001G070200, Potri.001G070600, Potri.001G074600, Potri.001G077900, Potri.001G078200,
Potri.001G083600, Potri.001G093700, Potri.001G097200, Potri.001G097300, Potri.001G100900, Potri.001G102600, Potri.001G106200, Potri.001G109800, Potri.001G117100, Potri.001G119400, Potri.001G129200, Potri.001G130300, Potri.001G132100, Potri.001G134500, Potri.001G136700, Potri.001G137200, Potri.001G137800, Potri.001G141800, Potri.001G141900, Potri.001G143700, Potri.001G148500, Potri.001G149200, Potri.001G150400, Potri.001G152500, Potri.001G154100,
Potri.001G174600, Potri.001G191700, Potri.001G193800, Potri.001G196500, Potri.001G201400, Potri.001G201700, Potri.001G202600, Potri.001G207100, Potri.001G208300, Potri.001G210300, Potri.001G231100, Potri.001G234700, Potri.001G234800, Potri.001G237900, Potri.001G239400, Potri.001G239800, Potri.001G242200, Potri.001G244700, Potri.001G254500, Potri.001G258800, Potri.001G261500, Potri.001G261700, Potri.001G266300, Potri.001G270300, Potri.001G272100,
Potri.001G272200, Potri.001G281400, Potri.001G290300, Potri.001G294600, Potri.001G295900, Potri.001G296200, Potri.001G305100, Potri.001G306200, Potri.001G308600, Potri.001G311600, Potri.001G315800, Potri.001G321200, Potri.001G322700, Potri.001G326200, Potri.001G329400, Potri.001G336800, Potri.001G338400, Potri.001G340200, Potri.001G340300, Potri.001G340400, Potri.001G345200, Potri.001G356200, Potri.001G360300, Potri.001G368900, Potri.001G370100,
Potri.001G370700, Potri.001G381300, Potri.001G381500, Potri.001G392300, Potri.001G395800, Potri.001G403600, Potri.001G404000, Potri.001G405000, Potri.001G408800, Potri.001G413700, Potri.001G415600, Potri.001G416900, Potri.001G425800, Potri.001G428600, Potri.001G429200, Potri.001G430000, Potri.001G432400, Potri.001G433800, Potri.001G452200, Potri.001G463000, Potri.001G464900, Potri.001G468900, Potri.001G469000, Potri.002G000900, Potri.002G012300,
Potri.002G017300, Potri.002G018700, Potri.002G019300, Potri.002G032500, Potri.002G041800, Potri.002G046900, Potri.002G060000, Potri.002G067000, Potri.002G067500, Potri.002G068100, Potri.002G068800, Potri.002G073600, Potri.002G074600, Potri.002G076500, Potri.002G076900, Potri.002G083600, Potri.002G084400, Potri.002G087100, Potri.002G089000, Potri.002G089600, Potri.002G095200, Potri.002G101200, Potri.002G105200, Potri.002G108700, Potri.002G115800,
Potri.002G116500, Potri.002G119500, Potri.002G123500, Potri.002G132700, Potri.002G151700, Potri.002G153800, Potri.002G162300, Potri.002G169700, Potri.002G174600, Potri.002G186100, Potri.002G191400, Potri.002G194800, Potri.002G194900, Potri.002G207300, Potri.002G211800, Potri.002G217100, Potri.002G217800, Potri.002G222900, Potri.002G225400, Potri.002G231700, Potri.002G234700, Potri.002G246800, Potri.002G247500, Potri.002G256100, Potri.003G001400,
Potri.003G002200, Potri.003G003800, Potri.003G008600, Potri.003G009900, Potri.003G010600, Potri.003G011000, Potri.003G013100, Potri.003G015400, Potri.003G022400, Potri.003G025000, Potri.003G025500, Potri.003G025600, Potri.003G028500, Potri.003G029900, Potri.003G035600, Potri.003G036700, Potri.003G039300, Potri.003G047200, Potri.003G049400, Potri.003G059400, Potri.003G062600, Potri.003G062800, Potri.003G065400, Potri.003G075900, Potri.003G077100,
Potri.003G079200, Potri.003G083800, Potri.003G084200, Potri.003G086500, Potri.003G087500, Potri.003G092300, Potri.003G094600, Potri.003G101300, Potri.003G106000, Potri.003G109800, Potri.003G112000, Potri.003G112800, Potri.003G119000, Potri.003G121700, Potri.003G122300, Potri.003G122900, Potri.003G123100, Potri.003G123300, Potri.003G124400, Potri.003G126800, Potri.003G136000, Potri.003G138900, Potri.003G147200, Potri.003G148800, Potri.003G149000,
Potri.003G151800, Potri.003G152200, Potri.003G156100, Potri.003G157000, Potri.003G159800, Potri.003G164500, Potri.003G164600, Potri.003G165400, Potri.003G167400, Potri.003G168100, Potri.003G170200, Potri.003G172200, Potri.003G173100, Potri.003G181900, Potri.003G182900, Potri.003G186700, Potri.003G189500, Potri.003G189600, Potri.003G193200, Potri.003G193700, Potri.003G199200, Potri.003G200500, Potri.003G202900, Potri.003G206100, Potri.003G223300,
Potri.004G000900, Potri.004G006100, Potri.004G009800, Potri.004G015000, Potri.004G016600, Potri.004G017200, Potri.004G022900, Potri.004G025500, Potri.004G026200, Potri.004G030000, Potri.004G031100, Potri.004G032600, Potri.004G033700, Potri.004G034500, Potri.004G037400, Potri.004G038200, Potri.004G039500, Potri.004G044700, Potri.004G045100, Potri.004G046700, Potri.004G058100, Potri.004G058200, Potri.004G059300, Potri.004G062900, Potri.004G073900,
Potri.004G074800, Potri.004G082200, Potri.004G091000, Potri.004G092300, Potri.004G097900, Potri.004G101800, Potri.004G118400, Potri.004G118600, Potri.004G119000, Potri.004G126800, Potri.004G129300, Potri.004G130100, Potri.004G131100, Potri.004G137200, Potri.004G137500, Potri.004G142300, Potri.004G157900, Potri.004G164200, Potri.004G166100, Potri.004G166500, Potri.004G167500, Potri.004G167800, Potri.004G175100, Potri.004G175200, Potri.004G180600,
Potri.004G180700, Potri.004G196300, Potri.004G200900, Potri.004G203700, Potri.004G205900, Potri.004G206400, Potri.004G211200, Potri.004G219500, Potri.004G226500, Potri.004G227800, Potri.004G234200, Potri.004G236800, Potri.005G005500, Potri.005G006700, Potri.005G012000, Potri.005G013900, Potri.005G016900, Potri.005G022200, Potri.005G025100, Potri.005G026300, Potri.005G026700, Potri.005G033800, Potri.005G045700, Potri.005G049000, Potri.005G049100,
Potri.005G055100, Potri.005G058500, Potri.005G065900, Potri.005G067200, Potri.005G070700, Potri.005G076100, Potri.005G077000, Potri.005G080900, Potri.005G085800, Potri.005G086500, Potri.005G098600, Potri.005G102300, Potri.005G103500, Potri.005G104300, Potri.005G107300, Potri.005G107600, Potri.005G112400, Potri.005G115300, Potri.005G117300, Potri.005G124100, Potri.005G125800, Potri.005G131400, Potri.005G136300, Potri.005G144600, Potri.005G144700,
Potri.005G172500, Potri.005G180100, Potri.005G181800, Potri.005G183800, Potri.005G184700, Potri.005G184900, Potri.005G186600, Potri.005G192100, Potri.005G197400, Potri.005G204300, Potri.005G206400, Potri.005G208300, Potri.005G211000, Potri.005G217700, Potri.005G221300, Potri.005G229800, Potri.005G230000, Potri.005G234100, Potri.005G242600, Potri.005G244900, Potri.005G247900, Potri.005G248000, Potri.005G251300, Potri.006G000600, Potri.006G002900,
Potri.006G009900, Potri.006G011600, Potri.006G012000, Potri.006G012400, Potri.006G012500, Potri.006G012600, Potri.006G013200, Potri.006G013600, Potri.006G014800, Potri.006G017100, Potri.006G024600, Potri.006G028100, Potri.006G030300, Potri.006G038700, Potri.006G045800, Potri.006G048100, Potri.006G057600, Potri.006G060100, Potri.006G069000, Potri.006G078600, Potri.006G082600, Potri.006G084900, Potri.006G089900, Potri.006G098700, Potri.006G100200,
Potri.006G102500, Potri.006G103300, Potri.006G128700, Potri.006G130700, Potri.006G133000, Potri.006G135300, Potri.006G136500, Potri.006G140800, Potri.006G144000, Potri.006G148300, Potri.006G155800, Potri.006G157200, Potri.006G158600, Potri.006G161300, Potri.006G171900, Potri.006G174500, Potri.006G178000, Potri.006G178800, Potri.006G179000, Potri.006G179500, Potri.006G184600, Potri.006G186300, Potri.006G199800, Potri.006G201700, Potri.006G206300,
Potri.006G217800, Potri.006G222000, Potri.006G225000, Potri.006G226000, Potri.006G229400, Potri.006G238500, Potri.006G239700, Potri.006G240800, Potri.006G245800, Potri.006G254800, Potri.006G255000, Potri.006G255800, Potri.006G256800, Potri.006G265900, Potri.006G270700, Potri.006G271600, Potri.006G274000, Potri.006G275800, Potri.007G002900, Potri.007G003500, Potri.007G003900, Potri.007G006800, Potri.007G010200, Potri.007G016900, Potri.007G019200,
Potri.007G020700, Potri.007G027800, Potri.007G045800, Potri.007G047200, Potri.007G047900, Potri.007G049700, Potri.007G052200, Potri.007G060600, Potri.007G063100, Potri.007G063400, Potri.007G070200, Potri.007G081600, Potri.007G091700, Potri.007G094800, Potri.007G095300, Potri.007G098400, Potri.007G098700, Potri.007G111000, Potri.007G116400, Potri.007G118200, Potri.007G123000, Potri.007G124300, Potri.007G125600, Potri.007G131500, Potri.007G132100,
Potri.007G133800, Potri.007G137800, Potri.007G138900, Potri.007G146000, Potri.008G001200, Potri.008G003100, Potri.008G003200, Potri.008G004300, Potri.008G010500, Potri.008G011800, Potri.008G014900, Potri.008G015500, Potri.008G018300, Potri.008G024100, Potri.008G024600, Potri.008G025400, Potri.008G027100, Potri.008G034700, Potri.008G035400, Potri.008G037900, Potri.008G042700, Potri.008G043000, Potri.008G050400, Potri.008G060200, Potri.008G061100,
Potri.008G062400, Potri.008G067300, Potri.008G068900, Potri.008G072700, Potri.008G074800, Potri.008G079200, Potri.008G083200, Potri.008G088200, Potri.008G096000, Potri.008G096300, Potri.008G097400, Potri.008G101000, Potri.008G105500, Potri.008G108800, Potri.008G109800, Potri.008G124100, Potri.008G138100, Potri.008G140900, Potri.008G155600, Potri.008G157700, Potri.008G160000, Potri.008G160400, Potri.008G161900, Potri.008G169700, Potri.008G179800,
Potri.008G181800, Potri.008G184700, Potri.008G186100, Potri.008G194800, Potri.008G197300, Potri.008G206500, Potri.008G215700, Potri.009G001800, Potri.009G009000, Potri.009G012700, Potri.009G014800, Potri.009G015400, Potri.009G016000, Potri.009G018500, Potri.009G019100, Potri.009G021300, Potri.009G021900, Potri.009G024500, Potri.009G027500, Potri.009G029900, Potri.009G043000, Potri.009G047200, Potri.009G050100, Potri.009G052200, Potri.009G052800,
Potri.009G053000, Potri.009G060800, Potri.009G067100, Potri.009G068100, Potri.009G072200, Potri.009G079800, Potri.009G084800, Potri.009G085700, Potri.009G086600, Potri.009G089500, Potri.009G098600, Potri.009G100200, Potri.009G105000, Potri.009G105800, Potri.009G107000, Potri.009G112000, Potri.009G115200, Potri.009G122600, Potri.009G127500, Potri.009G128800, Potri.009G132900, Potri.009G152900, Potri.009G153400, Potri.009G157500, Potri.009G161700,
Potri.009G162300, Potri.009G165600, Potri.009G165700, Potri.010G001900, Potri.010G005200, Potri.010G015600, Potri.010G015900, Potri.010G018900, Potri.010G019600, Potri.010G020500, Potri.010G023700, Potri.010G028300, Potri.010G045100, Potri.010G046900, Potri.010G053100, Potri.010G053400, Potri.010G060400, Potri.010G064300, Potri.010G068200, Potri.010G068600, Potri.010G069700, Potri.010G072300, Potri.010G073200, Potri.010G073700, Potri.010G082100,
Potri.010G084700, Potri.010G093700, Potri.010G094400, Potri.010G096700, Potri.010G099900, Potri.010G108000, Potri.010G110800, Potri.010G112100, Potri.010G112200, Potri.010G119400, Potri.010G120000, Potri.010G126000, Potri.010G127500, Potri.010G137500, Potri.010G137700, Potri.010G148400, Potri.010G152300, Potri.010G154500, Potri.010G155900, Potri.010G156500, Potri.010G163100, Potri.010G172300, Potri.010G175200, Potri.010G184800, Potri.010G187600,
Potri.010G190800, Potri.010G191700, Potri.010G196900, Potri.010G197700, Potri.010G205200, Potri.010G209800, Potri.010G226500, Potri.010G230100, Potri.010G230900, Potri.010G235500, Potri.010G237800, Potri.010G238900, Potri.010G239700, Potri.010G241000, Potri.010G241700, Potri.010G243400, Potri.010G244500, Potri.010G244600, Potri.010G245600, Potri.010G249900, Potri.010G253600, Potri.011G006900, Potri.011G017300, Potri.011G018400, Potri.011G019400,
Potri.011G019600, Potri.011G025100, Potri.011G028300, Potri.011G039300, Potri.011G039400, Potri.011G040600, Potri.011G047400, Potri.011G051900, Potri.011G071700, Potri.011G071800, Potri.011G077500, Potri.011G080200, Potri.011G083800, Potri.011G085100, Potri.011G093600, Potri.011G094600, Potri.011G097100, Potri.011G111200, Potri.011G120200, Potri.011G120300, Potri.011G124000, Potri.011G130500, Potri.011G142900, Potri.011G155400, Potri.011G157000,
Potri.011G157900, Potri.011G159500, Potri.011G160700, Potri.012G005300, Potri.012G005600, Potri.012G009600, Potri.012G010900, Potri.012G017400, Potri.012G023900, Potri.012G029100, Potri.012G030200, Potri.012G033600, Potri.012G036900, Potri.012G041100, Potri.012G042900, Potri.012G043100, Potri.012G044800, Potri.012G045600, Potri.012G046200, Potri.012G054400, Potri.012G054900, Potri.012G055000, Potri.012G060900, Potri.012G061500, Potri.012G074500,
Potri.012G076600, Potri.012G077600, Potri.012G077700, Potri.012G078600, Potri.012G080900, Potri.012G085700, Potri.012G088300, Potri.012G093300, Potri.012G095900, Potri.012G100000, Potri.012G103600, Potri.012G104400, Potri.012G105800, Potri.012G107700, Potri.012G110800, Potri.012G114100, Potri.012G115000, Potri.012G115300, Potri.012G120200, Potri.012G120800, Potri.012G125900, Potri.012G128000, Potri.012G132300, Potri.012G133100, Potri.013G004600,
Potri.013G005300, Potri.013G007800, Potri.013G009500, Potri.013G026900, Potri.013G033700, Potri.013G034200, Potri.013G039200, Potri.013G042100, Potri.013G042400, Potri.013G043200, Potri.013G043600, Potri.013G056600, Potri.013G061700, Potri.013G062700, Potri.013G065000, Potri.013G068600, Potri.013G072700, Potri.013G081300, Potri.013G088300, Potri.013G089900, Potri.013G090000, Potri.013G093000, Potri.013G095900, Potri.013G098200, Potri.013G100500,
Potri.013G104400, Potri.013G113800, Potri.013G116600, Potri.013G130500, Potri.013G133800, Potri.013G136000, Potri.013G147800, Potri.013G151800, Potri.013G156700, Potri.013G157300, Potri.014G003100, Potri.014G014900, Potri.014G017600, Potri.014G025600, Potri.014G028300, Potri.014G029700, Potri.014G032200, Potri.014G043700, Potri.014G048800, Potri.014G050900, Potri.014G054600, Potri.014G065600, Potri.014G072900, Potri.014G075200, Potri.014G076800,
Potri.014G082400, Potri.014G083800, Potri.014G094300, Potri.014G095300, Potri.014G097000, Potri.014G097100, Potri.014G097900, Potri.014G099600, Potri.014G109300, Potri.014G114100, Potri.014G115200, Potri.014G120800, Potri.014G123200, Potri.014G125900, Potri.014G129100, Potri.014G130900, Potri.014G133200, Potri.014G146300, Potri.014G147800, Potri.014G149500, Potri.014G155500, Potri.014G156700, Potri.014G159800, Potri.014G160700, Potri.014G161000,
Potri.014G161600, Potri.014G165300, Potri.014G169100, Potri.014G170000, Potri.014G170300, Potri.014G171100, Potri.014G173100, Potri.014G173900, Potri.014G174800, Potri.014G175900, Potri.014G184800, Potri.014G185300, Potri.014G187000, Potri.014G189000, Potri.014G189500, Potri.014G196000, Potri.015G001700, Potri.015G003100, Potri.015G005400, Potri.015G008000, Potri.015G010400, Potri.015G017600, Potri.015G017700, Potri.015G023200, Potri.015G026800,
Potri.015G028300, Potri.015G032500, Potri.015G036800, Potri.015G037500, Potri.015G037700, Potri.015G039500, Potri.015G040000, Potri.015G044600, Potri.015G052000, Potri.015G056400, Potri.015G064700, Potri.015G065800, Potri.015G067400, Potri.015G068300, Potri.015G069800, Potri.015G069900, Potri.015G070400, Potri.015G070900, Potri.015G076100, Potri.015G083400, Potri.015G086400, Potri.015G089000, Potri.015G094200, Potri.015G095100, Potri.015G095300,
Potri.015G098800, Potri.015G099400, Potri.015G100900, Potri.015G105500, Potri.015G105800, Potri.015G106300, Potri.015G108400, Potri.015G108500, Potri.015G113200, Potri.015G115800, Potri.015G125000, Potri.015G128800, Potri.015G129200, Potri.015G133100, Potri.015G137000, Potri.015G137300, Potri.015G138000, Potri.015G138300, Potri.015G143300, Potri.016G002200, Potri.016G003500, Potri.016G008700, Potri.016G009700, Potri.016G012100, Potri.016G014400,
Potri.016G018100, Potri.016G019400, Potri.016G032300, Potri.016G032800, Potri.016G033300, Potri.016G041700, Potri.016G043300, Potri.016G044200, Potri.016G044600, Potri.016G046500, Potri.016G047000, Potri.016G047200, Potri.016G047300, Potri.016G048600, Potri.016G048700, Potri.016G048800, Potri.016G050400, Potri.016G054100, Potri.016G056700, Potri.016G057600, Potri.016G061200, Potri.016G061700, Potri.016G062800, Potri.016G062900, Potri.016G068100,
Potri.016G073800, Potri.016G073900, Potri.016G086100, Potri.016G092100, Potri.016G098600, Potri.016G101700, Potri.016G103200, Potri.016G106200, Potri.016G109600, Potri.016G110000, Potri.016G123800, Potri.016G137000, Potri.016G140000, Potri.017G003100, Potri.017G006100, Potri.017G007600, Potri.017G009500, Potri.017G013800, Potri.017G014500, Potri.017G014600, Potri.017G016800, Potri.017G018800, Potri.017G019100, Potri.017G020300, Potri.017G021300,
Potri.017G021400, Potri.017G026300, Potri.017G029900, Potri.017G039600, Potri.017G061900, Potri.017G069000, Potri.017G074300, Potri.017G079200, Potri.017G083500, Potri.017G089400, Potri.017G091900, Potri.017G093100, Potri.017G093700, Potri.017G095800, Potri.017G096800, Potri.017G098200, Potri.017G098400, Potri.017G114200, Potri.017G115100, Potri.017G119800, Potri.017G120300, Potri.017G120800, Potri.017G125700, Potri.017G132000, Potri.017G132300,
Potri.017G132500, Potri.017G137500, Potri.017G139800, Potri.017G142500, Potri.017G144300, Potri.017G147900, Potri.018G002000, Potri.018G004200, Potri.018G021100, Potri.018G025600, Potri.018G032400, Potri.018G037200, Potri.018G052200, Potri.018G057600, Potri.018G060500, Potri.018G062800, Potri.018G072300, Potri.018G075400, Potri.018G077600, Potri.018G089400, Potri.018G089500, Potri.018G090300, Potri.018G090900, Potri.018G091800, Potri.018G094800,
Potri.018G098200, Potri.018G111000, Potri.018G113300, Potri.018G121400, Potri.018G122400, Potri.018G124000, Potri.018G128800, Potri.018G129000, Potri.018G132100, Potri.018G136600, Potri.018G143900, Potri.019G002200, Potri.019G003900, Potri.019G007800, Potri.019G012000, Potri.019G012500, Potri.019G014600, Potri.019G024500, Potri.019G025000, Potri.019G028700, Potri.019G028800, Potri.019G033900, Potri.019G034200, Potri.019G040900, Potri.019G042700,
Potri.019G060900, Potri.019G063500, Potri.019G067100, Potri.019G071600, Potri.019G073100, Potri.019G079900, Potri.019G080700, Potri.019G085900, Potri.019G089800, Potri.019G092800, Potri.019G096200, Potri.019G097600, Potri.019G098800, Potri.019G109700, Potri.019G110600, Potri.019G110800, Potri.019G133100, Potri.T012900, Potri.T035600, Potri.T042400, Potri.T045000, Potri.T054000, Potri.T055000, Potri.T061600, Potri.T061700,
Potri.T063600, Potri.T066000, Potri.T072700, Potri.T077800, Potri.T110300, Potri.T110500, Potri.T110600, Potri.T111200, Potri.T120700, Potri.T126900, Potri.T129800, Potri.T130600, Potri.T131000, Potri.T132100, Potri.T132800, Potri.T133700, Potri.T134700, Potri.T144000, Potri.T146300, Potri.T155100, Potri.T163700, Potri.T165800, Potri.T166500, Potri.T174400, Potri.T177500

Regulon: Potri.001G058400 targets
